Organism: Quercus lobata
Source: MapMan bin assignment (PLAZA 5.0)

Subcomplex (7):
- LOC115953380 (THO complex subunit 1-like)
- LOC115986951 (THO complex subunit 1-like)
- QL02p062093
- QL03p038358
- TEX1 (Transducin/WD40 repeat-like superfamily protein)
- THO5 (THO complex, subunit 5)
- THO7 (Tho complex subunit 7/Mft1p)

MRNA adaptor activities (6):
QL93p0100_0542, QL02p058151, QL03p014985, LOC115987577, QL02p030259, LOC115958132

Helicase (2):
LOC115974963 QL05p028530

UAP56-associated mRNA factor (1):
MOS11

Regulatory mRNA factor (3):
LOC115989577, LOC115991751, SDE5

Regulatory mRNA factor (2):
- LOC115977042 (zinc finger CCCH domain-containing protein 34-like)
- LOC115981772 (CCCH-type zinc finger family protein)

MapMan bin: RNA processing > messenger ribonucleoparticle (mRNP) export > TREX/THO mRNP trafficking complex
Identifier: 16.10.1
Parent bin: RNA processing > messenger ribonucleoparticle (mRNP) export
Child terms with annotated genes: RNA processing > messenger ribonucleoparticle (mRNP) export > TREX/THO mRNP trafficking complex > THO subcomplex (7); RNA processing > messenger ribonucleoparticle (mRNP) export > TREX/THO mRNP trafficking complex > mRNA export adaptor activities (6); RNA processing > messenger ribonucleoparticle (mRNP) export > TREX/THO mRNP trafficking complex > helicase (UAP56) (2); RNA processing > messenger ribonucleoparticle (mRNP) export > TREX/THO mRNP trafficking complex > UAP56-associated mRNA export factor (MOS11) (1); RNA processing > messenger ribonucleoparticle (mRNP) export > TREX/THO mRNP trafficking complex > regulatory mRNA export factor (SDE5) (3); RNA processing > messenger ribonucleoparticle (mRNP) export > TREX/THO mRNP trafficking complex > regulatory mRNA export factor (ZC11A) (2)
